MapMan bin: Protein modification > cysteine disulfide formation > chloroplast > protein disulfide isomerase (LQY1)
Species: Ananas comosus
Database: MapMan bin assignment (PLAZA 5.0)
Identifier: 18.12.2.2
Parent bin: Protein modification > cysteine disulfide formation > chloroplast

Genes assigned to this bin (1):
- LOC109714501 (protein disulfide-isomerase LQY1, chloroplastic)
